Oxidative phosphorylation in Takifugu rubripes

Class: Energy metabolism. Proteins placed by automatic annotation (unreviewed entries).

Member: cytochrome-c oxidase (EC 7.1.1.9). Genes: COI (D6R483)
  4 Fe(II)-[cytochrome c] + O2 + 8 H(+)(in) = 4 Fe(III)-[cytochrome c] + 2 H2O + 4 H(+)(out) [RHEA:11436]
Other members. Genes: cox6c (H2RQY7), LOC101080058 (H2UST2), cox6a1 (H2UXH9), cox5aa (H2V3H9), cox4i1 (H2VBU7), ENSTRUG00000021356.2 (A0A3B5JX31), cox7b (A0A3B5K2F7), cox8b (A0A3B5K3H6), ENSTRUG00000025853.2 (A0A3B5KBH3), ENSTRUG00000032679.1 (A0A674M994), ENSTRUG00000033463.1 (A0A674NDG5)
